# One carbon pool by folate - Akkermansia biwaensis
KEGG pathway abiw00670
Organism: Akkermansia biwaensis (Prokaryotes > Bacteria > Verrucomicrobiota > Akkermansia)
Genes are placed on KEGG's reference pathway by orthology. The organism may not use every step.
Class: Metabolism > Metabolism of cofactors and vitamins

C1-unit interconversion, prokaryotes (module M00140, complete in this genome)
Step 1: Tetrahydrofolate <=> 5,10-Methylenetetrahydrofolate. 5,10-Methylenetetrahydrofolate + Glycine + H2O <=> Tetrahydrofolate + L-Serine (R00945, EC 2.1.2.1). Catalysed by glycine hydroxymethyltransferase: Abiwalacus_01110.
Step 2: 5,10-Methylenetetrahydrofolate <=> 5,10-Methenyltetrahydrofolate. 5,10-Methylenetetrahydrofolate + NADP+ <=> 5,10-Methenyltetrahydrofolate + NADPH (R01220, EC 1.5.1.5). Catalysed by methylenetetrahydrofolate dehydrogenase (NADP+) / methenyltetrahydrofolate cyclohydrolase: folD (Abiwalacus_01000).
Step 3: 5,10-Methenyltetrahydrofolate <=> 10-Formyltetrahydrofolate. 5,10-Methenyltetrahydrofolate + H2O <=> 10-Formyltetrahydrofolate + H+ (R01655, EC 3.5.4.9). Catalysed by methylenetetrahydrofolate dehydrogenase (NADP+) / methenyltetrahydrofolate cyclohydrolase: folD.
Step 4: 10-Formyltetrahydrofolate <=> Tetrahydrofolate. Tetrahydrofolate + Formate + ATP <=> ADP + Orthophosphate + 10-Formyltetrahydrofolate (R00943, EC 6.3.4.3). Catalysed by formate--tetrahydrofolate ligase: fhs (Abiwalacus_19900).

Methionine degradation (module M00035, partly present)
Step 1: L-Methionine => S-Adenosyl-L-methionine. Orthophosphate + Diphosphate + S-Adenosyl-L-methionine <=> ATP + L-Methionine + H2O (R00177, EC 2.5.1.6). Catalysed by S-adenosylmethionine synthetase: metK (Abiwalacus_12280).
Step 2: S-Adenosyl-L-methionine => S-Adenosyl-L-homocysteine. Reaction R04858. No gene is listed for this step.
Step 3: S-Adenosyl-L-homocysteine => L-Homocysteine. S-Adenosyl-L-homocysteine + H2O <=> Adenosine + L-Homocysteine (R00192, EC 3.13.2.1). Catalysed by adenosylhomocysteinase: ahcY (Abiwalacus_12290).
Step 4: L-Serine + L-Homocysteine => L-Cystathionine. Reaction R01290. No gene is listed for this step.

Further reactions
  5-Methyltetrahydrofolate <=> Tetrahydrofolate. 5-Methyltetrahydrofolate + L-Homocysteine <=> Tetrahydrofolate + L-Methionine (R00946, EC 2.1.1.13). Catalysed by 5-methyltetrahydrofolate--homocysteine methyltransferase: metH (Abiwalacus_23220).
  Tetrahydrofolate <=> 5,10-Methylenetetrahydrofolate. [Protein]-S8-aminomethyldihydrolipoyllysine + Tetrahydrofolate <=> Dihydrolipoylprotein + 5,10-Methylenetetrahydrofolate + Ammonia (R04125, EC 2.1.2.10). Catalysed by glycine cleavage system T protein (aminomethyltransferase): gcvT (Abiwalacus_14060).
  5,10-Methylenetetrahydrofolate <=> Dihydrofolate. dUMP + 5,10-Methylenetetrahydrofolate <=> Dihydrofolate + dTMP (R02101, EC 2.1.1.45). Catalysed by thymidylate synthase: thyA (Abiwalacus_19550).
  Dihydrofolate <=> Tetrahydrofolate. Tetrahydrofolate + NAD+ <=> Dihydrofolate + NADH + H+ (R00936, EC 1.5.1.3). Catalysed by dihydrofolate reductase: dfrA (Abiwalacus_19560).
  Dihydrofolate <=> Tetrahydrofolate. Tetrahydrofolate + NADP+ <=> Dihydrofolate + NADPH + H+ (R00939, EC 1.5.1.3). Catalysed by dihydrofolate reductase: dfrA.
  5,10-Methylenetetrahydrofolate => 5-Methyltetrahydrofolate. 5-Methyltetrahydrofolate + NAD+ <=> 5,10-Methylenetetrahydrofolate + NADH + H+ (R07168, EC 1.5.1.54). Catalysed by methylenetetrahydrofolate reductase (NADH): metF (Abiwalacus_12090).
  5,10-Methenyltetrahydrofolate => Folinic acid. Folinic acid <=> 5,10-Methenyltetrahydrofolate + H2O (R02300, EC 2.1.2.10). Catalysed by glycine cleavage system T protein (aminomethyltransferase): gcvT.
  5,10-Methenyltetrahydrofolate => Tetrahydrofolate. 5'-Phosphoribosylglycinamide + 5,10-Methenyltetrahydrofolate + H2O <=> 5'-Phosphoribosyl-N-formylglycinamide + Tetrahydrofolate (R04326, EC 2.1.2.2). Catalysed by phosphoribosylglycinamide formyltransferase 1: purN (Abiwalacus_04680).
  10-Formyltetrahydrofolate <=> Tetrahydrofolate. 10-Formyltetrahydrofolate + 5'-Phosphoribosylglycinamide <=> Tetrahydrofolate + 5'-Phosphoribosyl-N-formylglycinamide (R04325, EC 2.1.2.2). Catalysed by phosphoribosylglycinamide formyltransferase 1: purN.
  10-Formyltetrahydrofolate <=> Tetrahydrofolate. 10-Formyltetrahydrofolate + 1-(5'-Phosphoribosyl)-5-amino-4-imidazolecarboxamide <=> Tetrahydrofolate + 1-(5'-Phosphoribosyl)-5-formamido-4-imidazolecarboxamide (R04560, EC 2.1.2.3). Catalysed by phosphoribosylaminoimidazolecarboxamide formyltransferase / IMP cyclohydrolase: purH (Abiwalacus_16180).
  Folate => Tetrahydrofolate. Tetrahydrofolate + 2 NAD+ <=> Folate + 2 NADH + 2 H+ (R00937, EC 1.5.1.3). Catalysed by dihydrofolate reductase: dfrA.
  Folate => Tetrahydrofolate. Tetrahydrofolate + 2 NADP+ <=> Folate + 2 NADPH + 2 H+ (R00940, EC 1.5.1.3). Catalysed by dihydrofolate reductase: dfrA.
  Folate <=> Dihydrofolate. Dihydrofolate + NAD+ <=> Folate + NADH + H+ (R02235, EC 1.5.1.3). Catalysed by dihydrofolate reductase: dfrA.
  Folate <=> Dihydrofolate. Dihydrofolate + NADP+ <=> Folate + NADPH + H+ (R02236, EC 1.5.1.3). Catalysed by dihydrofolate reductase: dfrA.

Other genes on the map
  gcvP (Abiwalacus_14040): glycine dehydrogenase (decarboxylating) [K00281; EC 1.4.4.2]
  lpdA2 (Abiwalacus_00450): dihydrolipoyl dehydrogenase [K00382; EC 1.8.1.4]
  gcvH (Abiwalacus_14050): glycine cleavage system H protein [K02437]

Modules complete in this genome
  C1-unit interconversion, prokaryotes (M00140)
  Glycine cleavage system (M00621)
